# RNA biosynthesis > RNA polymerase II-dependent transcription > transcription elongation > TFIIs transcription elongation factor

Organism: Brachypodium distachyon
Source: MapMan bin assignment (PLAZA 5.0)

Genes assigned to this bin (1):
- Bradi1g04097

Identifier: 15.3.5.6
Parent bin: RNA biosynthesis > RNA polymerase II-dependent transcription > transcription elongation
